Pathway: Citrate cycle (TCA cycle) - Ruegeria conchae
KEGG pathway rcon00020
Organism: Ruegeria conchae (Prokaryotes > Bacteria > Alphaproteobacteria > Ruegeria)
Genes are placed on KEGG's reference pathway by orthology. The organism may not use every step.
Class: Metabolism > Carbohydrate metabolism

[Citrate cycle (TCA cycle, Krebs cycle) (module M00009, complete in this genome)]
(1) Acetyl-CoA + Oxaloacetate <=> Citrate. Citrate + CoA <=> Acetyl-CoA + H2O + Oxaloacetate (R00351, EC 2.3.3.1). Catalysed by citrate synthase: gltA (K3740_09210).
(2) Citrate <=> Isocitrate. Citrate <=> cis-Aconitate + H2O (R01325, EC 4.2.1.3). Catalysed by aconitate hydratase 2 / 2-methylisocitrate dehydratase: K3740_19640; aconitate hydratase A / 2-methylisocitrate dehydratase: acnA (K3740_10710). Then: Isocitrate <=> cis-Aconitate + H2O (R01900, EC 4.2.1.3). Catalysed by aconitate hydratase 2 / 2-methylisocitrate dehydratase: K3740_19640; aconitate hydratase A / 2-methylisocitrate dehydratase: acnA. Alternatively: Citrate <=> Isocitrate (R01324, EC 4.2.1.3). Catalysed by aconitate hydratase 2 / 2-methylisocitrate dehydratase: K3740_19640; aconitate hydratase A / 2-methylisocitrate dehydratase: acnA.
(3) Isocitrate => 2-Oxoglutarate. Isocitrate + NADP+ <=> Oxalosuccinate + NADPH + H+ (R01899, EC 1.1.1.42). Catalysed by isocitrate dehydrogenase: K3740_22040. Then: Oxalosuccinate <=> 2-Oxoglutarate + CO2 (R00268, EC 1.1.1.42). Catalysed by isocitrate dehydrogenase: K3740_22040. Alternatively: Isocitrate + NADP+ <=> 2-Oxoglutarate + CO2 + NADPH + H+ (R00267, EC 1.1.1.42). Catalysed by isocitrate dehydrogenase: K3740_22040.
(4) 2-Oxoglutarate + Enzyme N6-(lipoyl)lysine => [Dihydrolipoyllysine-residue succinyltransferase] S-succinyldihydrolipoyllysine. 2-Oxoglutarate + Thiamin diphosphate <=> 3-Carboxy-1-hydroxypropyl-ThPP + CO2 (R00621, EC 1.2.4.2). Catalysed by 2-oxoglutarate dehydrogenase E1 component: K3740_01435. Then: 3-Carboxy-1-hydroxypropyl-ThPP + Enzyme N6-(lipoyl)lysine <=> [Dihydrolipoyllysine-residue succinyltransferase] S-succinyldihydrolipoyllysine + Thiamin diphosphate (R03316, EC 1.2.4.2). Catalysed by 2-oxoglutarate dehydrogenase E1 component: K3740_01435. Alternatively: 2-Oxoglutarate + Enzyme N6-(lipoyl)lysine <=> [Dihydrolipoyllysine-residue succinyltransferase] S-succinyldihydrolipoyllysine + CO2 (R01700, EC 1.2.4.2). Catalysed by 2-oxoglutarate dehydrogenase E1 component: K3740_01435.
(5) [Dihydrolipoyllysine-residue succinyltransferase] S-succinyldihydrolipoyllysine <=> Succinyl-CoA + Enzyme N6-(dihydrolipoyl)lysine. Succinyl-CoA + Enzyme N6-(dihydrolipoyl)lysine <=> CoA + [Dihydrolipoyllysine-residue succinyltransferase] S-succinyldihydrolipoyllysine (R02570, EC 2.3.1.61). Catalysed by 2-oxoglutarate dehydrogenase E2 component (dihydrolipoamide succinyltransferase): odhB (K3740_01430).
(6) Enzyme N6-(dihydrolipoyl)lysine <=> Enzyme N6-(lipoyl)lysine. Enzyme N6-(dihydrolipoyl)lysine + NAD+ <=> Enzyme N6-(lipoyl)lysine + NADH + H+ (R07618, EC 1.8.1.4). Catalysed by dihydrolipoyl dehydrogenase: lpdA (K3740_01420), lpdA (K3740_10340), lpdA (K3740_19395).
(7) Succinyl-CoA <=> Succinate. ATP + Succinate + CoA <=> ADP + Orthophosphate + Succinyl-CoA (R00405, EC 6.2.1.5). Catalysed by succinyl-CoA synthetase alpha subunit: sucD (K3740_01445); succinyl-CoA synthetase beta subunit: sucC (K3740_01450).
(8) Succinate <=> Fumarate. Quinone + Succinate <=> Hydroquinone + Fumarate (R02164, EC 1.3.5.1). Catalysed by succinate dehydrogenase flavoprotein subunit: sdhA (K3740_01505); succinate dehydrogenase iron-sulfur subunit: K3740_01510; succinate dehydrogenase cytochrome b subunit: sdhC (K3740_01495); succinate dehydrogenase membrane anchor subunit: K3740_01500.
(9) Fumarate <=> (S)-Malate. (S)-Malate <=> Fumarate + H2O (R01082, EC 4.2.1.2). Catalysed by fumarate hydratase, class II: fumC (K3740_08005).
(10) (S)-Malate <=> Oxaloacetate. (S)-Malate + NAD+ <=> Oxaloacetate + NADH + H+ (R00342, EC 1.1.1.37). Catalysed by malate dehydrogenase: mdh (K3740_01455).

[Pyruvate oxidation, pyruvate => acetyl-CoA (module M00307, complete in this genome)]
(1) Pyruvate + Thiamin diphosphate => 2-(alpha-Hydroxyethyl)thiamine diphosphate. Pyruvate + Thiamin diphosphate <=> 2-(alpha-Hydroxyethyl)thiamine diphosphate + CO2 (R00014, EC 1.2.4.1). Catalysed by pyruvate dehydrogenase E1 component subunit alpha: pdhA (K3740_10420); pyruvate dehydrogenase E1 component subunit beta: K3740_10425.
(2) 2-(alpha-Hydroxyethyl)thiamine diphosphate + Enzyme N6-(lipoyl)lysine <=> [Dihydrolipoyllysine-residue acetyltransferase] S-acetyldihydrolipoyllysine + Thiamin diphosphate (R03270, EC 1.2.4.1). Catalysed by pyruvate dehydrogenase E1 component subunit alpha: pdhA; pyruvate dehydrogenase E1 component subunit beta: K3740_10425.
(3) [Dihydrolipoyllysine-residue acetyltransferase] S-acetyldihydrolipoyllysine <=> Acetyl-CoA + Enzyme N6-(dihydrolipoyl)lysine. Acetyl-CoA + Enzyme N6-(dihydrolipoyl)lysine <=> CoA + [Dihydrolipoyllysine-residue acetyltransferase] S-acetyldihydrolipoyllysine (R02569, EC 2.3.1.12). Catalysed by pyruvate dehydrogenase E2 component (dihydrolipoyllysine-residue acetyltransferase): K3740_10435.
Alternative to steps 1-3: Pyruvate => Acetyl-CoA. Pyruvate + CoA + NAD+ <=> Acetyl-CoA + CO2 + NADH + H+ (R00209, EC 1.2.1.104). Catalysed by pyruvate dehydrogenase E1 component subunit alpha: pdhA; pyruvate dehydrogenase E1 component subunit beta: K3740_10425; dihydrolipoyl dehydrogenase: lpdA; pyruvate dehydrogenase E2 component (dihydrolipoyllysine-residue acetyltransferase): K3740_10435.
(4) Enzyme N6-(dihydrolipoyl)lysine <=> Enzyme N6-(lipoyl)lysine. Reaction R07618 (lpdA), as in step 6 of module M00009.

[Further reactions]
Oxaloacetate => Phosphoenolpyruvate. ATP + Oxaloacetate <=> ADP + Phosphoenolpyruvate + CO2 (R00341, EC 4.1.1.49). Catalysed by phosphoenolpyruvate carboxykinase (ATP): K3740_04140.
Pyruvate => Oxaloacetate. ATP + Pyruvate + HCO3- <=> ADP + Orthophosphate + Oxaloacetate (R00344, EC 6.4.1.1). Catalysed by pyruvate carboxylase: K3740_05215.

[Modules complete in this genome]
Citrate cycle, first carbon oxidation, oxaloacetate => 2-oxoglutarate (M00010)
Citrate cycle, second carbon oxidation, 2-oxoglutarate => oxaloacetate (M00011)
Gluconeogenesis, oxaloacetate => fructose-6P (M00003)
Citrate cycle (TCA cycle, Krebs cycle) (M00009)
Pyruvate oxidation, pyruvate => acetyl-CoA (M00307)
